EMBL GEMs Desulfitobacterium dehalogenans ATCC 51507: Reactions with no subsystem
Organism: Desulfitobacterium dehalogenans ATCC 51507
19 reactions and 17 genes.

- Nicotinamide adenine dinucleotide + 1-Propanol ⇌ H+ + Nicotinamide adenine dinucleotide - reduced + Propanal in the cytosol. Alcohol dehydrogenase (propanol) (EC 1.1.1.202), encoded by WP_014792435.1.
- Arsenate + Reduced thioredoxin → Arsenite + H2O + Oxidized thioredoxin in the cytosol. Arsenate reductase (thioredoxin) (EC 1.20.4.4), encoded by WP_014794564.1.
- L-Glutamate + Mercaptopyruvate → 2-Oxoglutarate + L-Cysteine in the cytosol. Cysteine transaminase irreversible (EC 2.6.1.3), no gene assigned.
- L-Cysteine + H+ + Nicotinamide adenine dinucleotide phosphate - reduced → L-Alanine + Hydrogen sulfide + Nicotinamide adenine dinucleotide phosphate in the cytosol. Cysteine lyase (nadph), encoded by WP_014792891.1.
- 0.000215957 10-Formyltetrahydrofolate + 0.497466 L-Alanine + 0.000215957 S-Adenosyl-L-methionine + 0.286451 L-Arginine + 0.233442 L-Asparagine + 0.233442 L-Aspartate + 52.4155 ATP + 0.00504062 Calcium + 0.00504062 Chloride + 0.000557809 Coenzyme A + 9.68419e-05 Co2+ + 0.129292 CTP + 0.000686609 Cu2+ + 0.0886878 L-Cysteine + 0.0253397 DATP + 0.0261638 DCTP + 0.0261638 DGTP + 0.0253397 DTTP + 0.000215957 Flavin adenine dinucleotide oxidized + 0.00650293 Fe2+ + 0.00756142 Fe3+ + 0.254849 L-Glutamine + 0.254849 L-Glutamate + 0.59329 Glycine + 0.208303 GTP + 47.0666 H2O + 0.0917461 L-Histidine + 0.281354 L-Isoleucine + 0.189029 Potassium + 0.436303 L-Leucine + 0.332324 L-Lysine + 0.148832 L-Methionine + 0.00840103 Magnesium + 0.000215957 5,10-Methylenetetrahydrofolate + 0.000669178 Mn2+ + 9.68419e-05 Menaquinol 8 + 0.00177318 Nicotinamide adenine dinucleotide + 0.000432883 Nicotinamide adenine dinucleotide phosphate + 0.179414 L-Phenylalanine + 0.214074 L-Proline + 0.000215957 Pyridoxal 5'-phosphate + 0.000215957 Riboflavin + 0.208977 L-Serine + 0.004201 Sulfate + 0.000215957 5,6,7,8-Tetrahydrofolate + 0.000215957 Thiamine diphosphate + 0.245675 L-Threonine + 0.0550478 L-Tryptophan + 0.133541 L-Tyrosine + 0.0968419 Undecaprenyl-diphospho-N-acetylmuramoyl-(N-acetylglucosamine)-L-ala-D-glu-meso-2,6-diaminopimeloyl-D-ala-D-ala + 0.139553 UTP + 0.409798 L-Valine + 0.000330231 Zinc → 52.2462 ADP + 52.2462 H+ + 52.242 Phosphate + 0.749462 Diphosphate in the cytosol. Biomass reaction, no gene assigned.
- 2 Reduced glutathione + S-Sulfo-L-cysteine ⇌ L-Cysteine + Oxidized glutathione + H+ + Sulfite in the cytosol. SCYSSL, no gene assigned.
- L-Homocysteine + L-Serine → H2O + L Cystathionine in the cytosol. Cystathionine b synthase, no gene assigned.
- H2O + L Cystathionine → 2-Oxobutanoate + L-Cysteine + Ammonium in the cytosol. Cystathionine g lyase, encoded by WP_014793219.1.
- (S)-3-Hydroxydodecanoyl-CoA ⇌ H2O + Trans Dodec 2 enoyl CoA in the cytosol. 3 hydroxyacyl CoA dehydratase  3 hydroxydodecanoyl CoA, encoded by WP_014795635.1.
- Acetoacetyl-CoA + H+ + Nicotinamide adenine dinucleotide - reduced ⇌ Nicotinamide adenine dinucleotide + S 3 Hydroxybutyryl CoA in the cytosol. 3 hydroxyacyl CoA dehydrogenase  acetoacetyl CoA, encoded by WP_014794145.1 or WP_014795630.1.
- S 3 Hydroxybutyryl CoA ⇌ Crotonoyl-CoA + H2O in the cytosol. 3 hydroxyacyl CoA dehydratase  3 hydroxybutanoyl CoA, encoded by WP_014795635.1.
- 5-Formamido-1-(5-phospho-D-ribosyl)imidazole-4-carboxamide → H2O + IMP in the cytosol. IMP cyclohydrolase (EC 3.5.4.10), encoded by WP_014793286.1.
- (S)-2-Acetolactate + H+ + Nicotinamide adenine dinucleotide phosphate - reduced → (R)-2,3-Dihydroxy-3-methylbutanoate + Nicotinamide adenine dinucleotide phosphate in the cytosol. Acetohydroxy acid isomeroreductase (EC 1.1.1.86), encoded by WP_014793850.1.
- 3-Phospho-D-glyceroyl phosphate + ADP ⇌ 3-Phospho-D-glycerate + ATP in the cytosol. Phosphoglycerate kinase, encoded by WP_014795766.1.
- 3-Phospho-D-glycerate ⇌ D-Glycerate 2-phosphate in the cytosol. Phosphoglycerate mutase (EC 5.4.2.12), encoded by WP_014792186.1 or WP_014795764.1.
- Acetaldehyde + H2O + Ferredoxin (oxidized form 4:2) → Acetate + 3 H+ + Ferredoxin (reduced form 4:2) in the cytosol. Acetaldehyde:ferredoxin oxidoreductase, encoded by WP_014793117.1.
- H+ + Nicotinamide adenine dinucleotide - reduced + 2 Nicotinamide adenine dinucleotide phosphate + Ferredoxin (reduced form 4:2) → Nicotinamide adenine dinucleotide + 2 Nicotinamide adenine dinucleotide phosphate - reduced + Ferredoxin (oxidized form 4:2) in the cytosol. Ferredoxin : nadp reductase, encoded by WP_014794719.1.
- 2 S-Adenosyl-L-methionine + Coproporphyrinogen III + 2 Nicotinamide adenine dinucleotide phosphate - reduced + 2 Ferredoxin (oxidized form 4:2) → 2 CO2 + 2 5'-Deoxyadenosine + 2 H+ + 2 L-Methionine + 2 Nicotinamide adenine dinucleotide phosphate + Protoporphyrinogen IX + 2 Ferredoxin (reduced form 4:2) in the cytosol. Oxygen Independent coproporphyrinogen-III oxidase, encoded by WP_014795416.1.
- Coenzyme A + Pyruvate + Ferredoxin (oxidized form 4:2) ⇌ Acetyl-CoA + CO2 + H+ + Ferredoxin (reduced form 4:2) in the cytosol. Pyruvate synthase, encoded by WP_014792036.1 or WP_014795810.1.

Genes: WP_014792435.1, WP_014793117.1, WP_014794564.1, WP_014795416.1, WP_014792891.1, WP_014793219.1, WP_014795635.1, WP_014794719.1, WP_014794145.1, WP_014795630.1, WP_014793286.1, WP_014793850.1, WP_014795766.1, WP_014792186.1, WP_014795764.1, WP_014792036.1, WP_014795810.1